MapMan bin: Protein homeostasis > autophagy > phagophore expansion > membrane shuttling
Species: Tarenaya hassleriana
Database: MapMan bin assignment (PLAZA 5.0)
Identifier: 19.3.3.5
Parent bin: Protein homeostasis > autophagy > phagophore expansion
Child terms with annotated genes: Protein homeostasis > autophagy > phagophore expansion > membrane shuttling > ATG9-2-18 membrane-recruiting complex (15); Protein homeostasis > autophagy > phagophore expansion > membrane shuttling > ATG9-transport factor (ATG27) (1)

Protein homeostasis > autophagy > phagophore expansion > membrane shuttling > ATG9-2-18 membrane-recruiting complex (15):
- THA.LOC104816502
- THA.LOC104800002
- THA.LOC104801208
- THA.LOC104813412
- THA.LOC104800351
- THA.LOC104821048
- THA.LOC104803529
- THA.LOC104817503
- THA.LOC104808421
- THA.LOC104803217
- THA.LOC104805847
- THA.LOC104809695
- THA.LOC104800875
- THA.LOC104826212
- THA.LOC104798836

Protein homeostasis > autophagy > phagophore expansion > membrane shuttling > ATG9-transport factor (ATG27) (1):
THA.LOC104810122
